CTP biosynthesis via de novo pathway in Parabacteroides gordonii MS-1 = DSM 23371

Class: Pyrimidine metabolism. Proteins placed by automatic annotation (unreviewed entries).

Sub-pathway: UDP from UMP (UMPK route)
Step 1 of 1: UMP kinase (EC 2.7.4.22). Genes: pyrH (HMPREF1536_01411, A0A0F5JLF9)
  UMP + ATP = UDP + ADP [RHEA:24400]

Sub-pathway: CTP from UDP
Step 2 of 2: CTP synthase (glutamine hydrolyzing) (EC 6.3.4.2). Genes: pyrG (HMPREF1536_00028, A0A0F5JSK5)
  UTP + L-glutamine + ATP + H2O = CTP + L-glutamate + ADP + phosphate + 2 H(+) [RHEA:26426]
  L-glutamine + H2O = L-glutamate + NH4(+) [RHEA:15889]
  UTP + NH4(+) + ATP = CTP + ADP + phosphate + 2 H(+) [RHEA:16597]
